Urea cycle in Dactylellina haptotyla CBS 200.50

Class: Nitrogen metabolism. Proteins placed by automatic annotation (unreviewed entries).

Sub-pathway: L-ornithine and urea from L-arginine
Step 1 of 1: arginase (EC 3.5.3.1). Genes: H072_1252 (S8BZ36)
  L-arginine + H2O = urea + L-ornithine [RHEA:20569]
